Pathway: Folate biosynthesis - Weissella soli
KEGG pathway wso00790
Organism: Weissella soli (Prokaryotes > Bacteria > Bacilli > Weissella)
Derived from the reference map by orthology, which does not show that the pathway is active here.
Only part of this genome's gene assignments is listed here.
Class: Metabolism > Metabolism of cofactors and vitamins

## Reactions
* Dihydropteroate => Dihydrofolate. ATP + Dihydropteroate + L-Glutamate <=> ADP + Orthophosphate + Dihydrofolate (R02237, EC 6.3.2.12, 6.3.2.17). Catalysed by dihydrofolate synthase / folylpolyglutamate synthase: folC (WSWS_00414), WSWS_00539.
* Dihydrofolate <=> Tetrahydrofolate. Tetrahydrofolate + NAD+ <=> Dihydrofolate + NADH + H+ (R00936, EC 1.5.1.3). Catalysed by dihydrofolate reductase: folA (WSWS_00605).
* Dihydrofolate <=> Tetrahydrofolate. Tetrahydrofolate + NADP+ <=> Dihydrofolate + NADPH + H+ (R00939, EC 1.5.1.3). Catalysed by dihydrofolate reductase: folA.
* GTP => 2,5-Diamino-6-(5-phospho-D-ribosylamino)pyrimidin-4(3H)-one. GTP + 4 H2O <=> Formate + 2,5-Diamino-6-(5-phospho-D-ribosylamino)pyrimidin-4(3H)-one + 2 Orthophosphate (R00425, EC 3.5.4.25). Catalysed by 3,4-dihydroxy 2-butanone 4-phosphate synthase / GTP cyclohydrolase II: ribB (WSWS_00156).
* Dihydrofolate <=> Folate. Dihydrofolate + NAD+ <=> Folate + NADH + H+ (R02235, EC 1.5.1.3). Catalysed by dihydrofolate reductase: folA.
* Folate => Tetrahydrofolate. Tetrahydrofolate + 2 NAD+ <=> Folate + 2 NADH + 2 H+ (R00937, EC 1.5.1.3). Catalysed by dihydrofolate reductase: folA.
* Tetrahydrofolate <=> THF-L-glutamate. ATP + Tetrahydrofolate + L-Glutamate <=> ADP + Orthophosphate + THF-L-glutamate (R00942, EC 6.3.2.17). Catalysed by dihydrofolate synthase / folylpolyglutamate synthase: folC, WSWS_00539.
* Folate => Tetrahydrofolate. Tetrahydrofolate + 2 NADP+ <=> Folate + 2 NADPH + 2 H+ (R00940, EC 1.5.1.3). Catalysed by dihydrofolate reductase: folA.
* Dihydrofolate <=> Folate. Dihydrofolate + NADP+ <=> Folate + NADPH + H+ (R02236, EC 1.5.1.3). Catalysed by dihydrofolate reductase: folA.
* 7,8-Dihydrobiopterin => Tetrahydrobiopterin. Tetrahydrobiopterin + NADP+ <=> 7,8-Dihydrobiopterin + NADPH + H+ (R11765, EC 1.5.1.3). Catalysed by dihydrofolate reductase: folA.
* THF-polyglutamate <=> THF-polyglutamate. ATP + THF-polyglutamate(n) + L-Glutamate <=> ADP + Orthophosphate + THF-polyglutamate(n+1) (R04241, EC 6.3.2.17). Catalysed by dihydrofolate synthase / folylpolyglutamate synthase: folC, WSWS_00539.
